A KEGG organism pathway
Organism: Micromonospora carbonacea (Prokaryotes > Bacteria > Actinomycetota > Micromonospora)
Derived from the reference map by orthology, which does not show that the pathway is active here.

Reactions
  1-Pyrroline-4-hydroxy-2-carboxylate => 2,5-Dioxopentanoate. 1-Pyrroline-4-hydroxy-2-carboxylate + H2O <=> 2,5-Dioxopentanoate + Ammonia (R02280, EC 3.5.4.22). Catalysed by 1-pyrroline-4-hydroxy-2-carboxylate deaminase: HXZ27_15805.
  cis-4-Hydroxy-D-proline => 1-Pyrroline-4-hydroxy-2-carboxylate. cis-4-Hydroxy-D-proline + Oxygen <=> 1-Pyrroline-4-hydroxy-2-carboxylate + Hydrogen peroxide (R04221, EC 1.4.3.3). Catalysed by D-amino-acid oxidase: HXZ27_22370.
  D-Ornithine => 5-Amino-2-oxopentanoic acid. D-Ornithine + H2O + Oxygen <=> 5-Amino-2-oxopentanoic acid + Ammonia + Hydrogen peroxide (R02457, EC 1.4.3.3). Catalysed by D-amino-acid oxidase: HXZ27_22370.
  D-Arginine => 5-Guanidino-2-oxopentanoate. D-Arginine + H2O + Oxygen <=> 5-Guanidino-2-oxopentanoate + Ammonia + Hydrogen peroxide (R02923, EC 1.4.3.3). Catalysed by D-amino-acid oxidase: HXZ27_22370.
  L-Alanine <=> D-Alanine (R00401, EC 5.1.1.1). Catalysed by alanine racemase: HXZ27_27270.
  D-Alanine => D-Alanyl-D-alanine. ATP + 2 D-Alanine <=> ADP + Orthophosphate + D-Alanyl-D-alanine (R01150, EC 6.3.2.4). Catalysed by D-alanine-D-alanine ligase: HXZ27_07945, HXZ27_31710.
  D-Alanine => O-D-Alanyl-poly(ribitol phosphate). ATP + D-Alanine + Poly(ribitol phosphate) <=> AMP + Diphosphate + O-D-Alanyl-poly(ribitol phosphate) (R02718, EC 6.1.1.13). Catalysed by D-alanine--poly(phosphoribitol) ligase subunit 1: HXZ27_18765; D-alanine--poly(phosphoribitol) ligase subunit 2: HXZ27_30130.
  D-Glutamine => D-Glutamate. D-Glutamine + H2O <=> D-Glutamate + Ammonia (R01579, EC 3.5.1.2). Catalysed by phosphoribosylformylglycinamidine synthase subunit PurQ / glutaminase: purQ (HXZ27_00845).
  N-Acetyl-D-glutamate <=> N-Acetyl-L-glutamate (R13097, EC 5.1.1.25). Catalysed by L-Ala-D/L-Glu epimerase / N-acetyl-D-glutamate racemase: HXZ27_18855, HXZ27_22120.
  D-Phenylalanine => Phenylpyruvate. D-Phenylalanine + H2O + Quinone <=> Phenylpyruvate + Ammonia + Hydroquinone (R01374, EC 1.4.5.1). Catalysed by D-amino-acid dehydrogenase: HXZ27_14035.
  D-Proline => 1-Pyrroline-2-carboxylate. D-Proline + Oxygen <=> 1-Pyrroline-2-carboxylate + Hydrogen peroxide (R02894, EC 1.4.3.3). Catalysed by D-amino-acid oxidase: HXZ27_22370.
  LL-2,6-Diaminoheptanedioate <=> meso-2,6-Diaminoheptanedioate (R02735, EC 5.1.1.7). Catalysed by diaminopimelate epimerase: HXZ27_09080.
  meso-2,6-Diaminoheptanedioate => L-Lysine. meso-2,6-Diaminoheptanedioate <=> L-Lysine + CO2 (R00451, EC 4.1.1.20). Catalysed by diaminopimelate decarboxylase: HXZ27_03345, lysA (HXZ27_25965).
  D-Lysine <=> (2R,5S)-2,5-Diaminohexanoate (R02852, EC 5.4.3.3). Catalysed by beta-lysine 5,6-aminomutase alpha subunit: HXZ27_19855; beta-lysine 5,6-aminomutase beta subunit: HXZ27_19850.

This pathway is D-Amino acid metabolism - Micromonospora carbonacea.
KEGG pathway mcab00470
Class: Metabolism > Metabolism of other amino acids
